Cell cycle organisation > mitosis and meiosis > chromosome segregation > kinetochore proteins
Oryza alta, MapMan bin assignment (PLAZA 5.0)

Identifier: 13.3.2.3
Parent bin: Cell cycle organisation > mitosis and meiosis > chromosome segregation
Child terms with annotated genes: Cell cycle organisation > mitosis and meiosis > chromosome segregation > kinetochore proteins > kinetochore assembly protein (CENP-C) (2); Cell cycle organisation > mitosis and meiosis > chromosome segregation > kinetochore proteins > NDC80 outer kinetochore complex (18); Cell cycle organisation > mitosis and meiosis > chromosome segregation > kinetochore proteins > center kinetochore protein (Mis12) (2)

Cell cycle organisation > mitosis and meiosis > chromosome segregation > kinetochore proteins > kinetochore assembly protein (CENP-C) (2):
- GWHGAZTO056203
- GWHGAZTO003864

Cell cycle organisation > mitosis and meiosis > chromosome segregation > kinetochore proteins > NDC80 outer kinetochore complex (18):
GWHGAZTO007164 GWHGAZTO007165 GWHGAZTO007170 GWHGAZTO029770 GWHGAZTO032404 GWHGAZTO035101 GWHGAZTO043244 GWHGAZTO046834 GWHGAZTO048906 GWHGAZTO056307 GWHGAZTO059475 GWHGAZTO059479 GWHGAZTO067392 GWHGAZTO073561 GWHGAZTO079456 GWHGAZTO081460 GWHGAZTO093671 GWHGAZTO095528

Cell cycle organisation > mitosis and meiosis > chromosome segregation > kinetochore proteins > center kinetochore protein (Mis12) (2):
GWHGAZTO019538, GWHGAZTO071216
